L-arginine degradation VI (arginase 2 pathway)

Organism: Sorghum bicolor
Source: SorghumBicolorCyc table of 20230103 (computationally predicted pathway/genome database)

Identifier: ARG-PRO-PWY
Pathway class: L-arginine Degradation
Linked pathways: L-proline -> L-proline degradation
Evidence in the reference record: computational

Summary (from the reference record of this pathway):
In AraCyc: The existence of this pathway in Arabidopsis is supported by literature evidence. Arabidopsis enzymes were found for each step of this pathway, suggesting its existence in this organism. However the pathway as it is presented remains to be confirmed. The computational assignment of enzymes and genes to the pathway remains to be validated. In the meantime, more information on curated enzymes from other species can be obtained by clicking on the pathway unification link to MetaCyc (see below).

Steps:
1. H2O + L-arginine => urea + L-ornithine (EC 3.5.3.1; ARGINASE-RXN)
   enzyme: arginase, encoded by Sobic.006G004500
2. L-ornithine + 2-oxoglutarate => L-glutamate + L-glutamate 5-semialdehyde (EC 2.6.1.13; ORNITHINE-GLU-AMINOTRANSFERASE-RXN)
   enzyme: ornithine aminotransferase, encoded by Sobic.001G156100
3. L-glutamate 5-semialdehyde <=> H+ + H2O + (S)-1-pyrroline-5-carboxylate (SPONTPRO-RXN; spontaneous)
4. (S)-1-pyrroline-5-carboxylate + NAD(P)H + 2 H+ => L-proline + NAD(P)+ (EC 1.5.1.2; PYRROLINECARBREDUCT-RXN)
   enzyme: pyrroline-5-carboxylate reductase, encoded by Sobic.003G424300, Sobic.007G143600

Genes (4): Sobic.006G004500, Sobic.001G156100, Sobic.003G424300, Sobic.007G143600
